Organism: Paraburkholderia phenazinium. Proteins placed by automatic annotation (unreviewed entries).

Sub-pathway: CDP-diacylglycerol from sn-glycerol 3-phosphate
Step 3 of 3: phosphatidate cytidylyltransferase (EC 2.7.7.41). Genes: SAMN05444165_4688 (A0A1N6KTW8)
  a 1,2-diacyl-sn-glycero-3-phosphate + CTP + H(+) = a CDP-1,2-diacyl-sn-glycerol + diphosphate [RHEA:16229]

Pathway: CDP-diacylglycerol biosynthesis (phospholipid metabolism) in Paraburkholderia phenazinium.
